# Multi-process regulation > G-protein-dependent signalling > G-protein coupled receptor (GPCR)

Organism: Musa acuminata
Source: MapMan bin assignment (PLAZA 5.0)

Genes assigned to this bin (1):
- Ma08_g24320

Identifier: 27.9.1
Parent bin: Multi-process regulation > G-protein-dependent signalling
